A KEGG organism pathway
Organism: Suttonella sp. R2A3 (Prokaryotes > Bacteria > other Gammaproteobacteria > Suttonella)
Derived from the reference map by orthology, which does not show that the pathway is active here.

[Reaction sequence 1]
1) L-Glutamate => L-Glutamyl-tRNA(Glu). tRNA(Glu) + L-Glutamate + ATP <=> L-Glutamyl-tRNA(Glu) + Diphosphate + AMP (R05578, EC 6.1.1.17). Catalysed by glutamyl-tRNA synthetase: gltX (L0B52_08985).
2) L-Glutamyl-tRNA(Glu) => (S)-4-Amino-5-oxopentanoate. L-Glutamyl-tRNA(Glu) + NADPH + H+ <=> (S)-4-Amino-5-oxopentanoate + tRNA(Glu) + NADP+ (R04109, EC 1.2.1.70). Catalysed by glutamyl-tRNA reductase: hemA (L0B52_06220).
3) (S)-4-Amino-5-oxopentanoate => 5-Aminolevulinate. 5-Aminolevulinate <=> (S)-4-Amino-5-oxopentanoate (R02272, EC 5.4.3.8). Catalysed by glutamate-1-semialdehyde 2,1-aminomutase: hemL (L0B52_08280).
4) 5-Aminolevulinate => Porphobilinogen. 2 5-Aminolevulinate <=> Porphobilinogen + 2 H2O (R00036, EC 4.2.1.24). Catalysed by porphobilinogen synthase: hemB (L0B52_05910).
5) Porphobilinogen => Hydroxymethylbilane. 4 Porphobilinogen + H2O <=> Hydroxymethylbilane + 4 Ammonia (R00084, EC 2.5.1.61). Catalysed by hydroxymethylbilane synthase: hemC (L0B52_02800).
6) Hydroxymethylbilane => Uroporphyrinogen III. Hydroxymethylbilane <=> Uroporphyrinogen III + H2O (R03165, EC 4.2.1.75). Catalysed by uroporphyrinogen-III synthase: L0B52_02805.
7) Uroporphyrinogen III => Coproporphyrinogen III. Uroporphyrinogen III <=> Coproporphyrinogen III + 4 CO2 (R03197, EC 4.1.1.37). Catalysed by uroporphyrinogen decarboxylase: hemE (L0B52_05040).
8) Coproporphyrinogen III => Protoporphyrinogen IX. Coproporphyrinogen III + Oxygen <=> Protoporphyrinogen IX + 2 CO2 + 2 H2O (R03220, EC 1.3.3.3). Catalysed by coproporphyrinogen III oxidase: hemF (L0B52_01720). Alternatively: Coproporphyrinogen III + 2 S-Adenosyl-L-methionine <=> Protoporphyrinogen IX + 2 CO2 + 2 L-Methionine + 2 5'-Deoxyadenosine (R06895, EC 1.3.98.3). Catalysed by oxygen-independent coproporphyrinogen III oxidase: hemN (L0B52_06045).
9) Protoporphyrinogen IX => Protoporphyrin. Protoporphyrinogen IX + 3 Acceptor <=> Protoporphyrin + 3 Reduced acceptor (R12605, EC 1.3.99.-). Catalysed by protoporphyrinogen IX oxidase: L0B52_05655.
10) Protoporphyrin => Heme. Protoporphyrin + Fe2+ <=> Heme + 2 H+ (R00310, EC 4.98.1.1). Catalysed by protoporphyrin/coproporphyrin ferrochelatase: hemH (L0B52_02845).

[Further reactions]
  Uroporphyrinogen III => Precorrin 2. 2 S-Adenosyl-L-methionine + Uroporphyrinogen III <=> 2 S-Adenosyl-L-homocysteine + Precorrin 2 (R03194, EC 2.1.1.107). Catalysed by uroporphyrin-III C-methyltransferase: L0B52_02810.
  Coproporphyrin III => Fe-coproporphyrin III. Fe-coproporphyrin III + 2 H+ <=> Coproporphyrin III + Fe2+ (R11329, EC 4.99.1.9). Catalysed by protoporphyrin/coproporphyrin ferrochelatase: hemH.
  Uroporphyrinogen I => Coproporphyrinogen I. Uroporphyrinogen I <=> Coproporphyrinogen I + 4 CO2 (R04972, EC 4.1.1.37). Catalysed by uroporphyrinogen decarboxylase: hemE.
  Fe2+ => Fe3+. Oxygen + 4 Fe2+ + 4 H+ <=> 4 Fe3+ + 2 H2O (R00078, EC 1.16.3.1). Catalysed by bacterioferritin: bfr (L0B52_09415), bfr (L0B52_09420).
  Heme => Biliverdin-IX-delta + Fe2+. Heme + 3 Reduced acceptor + 3 Oxygen <=> Biliverdin-IX-delta + CO + Fe2+ + 3 Acceptor + 3 H2O (R11816, EC 1.14.99.58). Catalysed by heme oxygenase (biliverdin-IX-beta and delta-forming): L0B52_02755, L0B52_04905.
  Heme => Biliverdin-IX-beta + Fe2+. Heme + 3 Reduced acceptor + 3 Oxygen <=> Biliverdin-IX-beta + CO + Fe2+ + 3 Acceptor + 3 H2O (R11817, EC 1.14.99.58). Catalysed by heme oxygenase (biliverdin-IX-beta and delta-forming): L0B52_02755, L0B52_04905.

This pathway is Porphyrin metabolism - Suttonella sp. R2A3.
KEGG pathway sutr00860
Class: Metabolism > Metabolism of cofactors and vitamins

[Modules complete in this genome]
  Heme biosynthesis, plants and bacteria, glutamate => heme (M00121)
